A KEGG organism pathway
Organism: Ctenopharyngodon idella (grass carp) (Eukaryotes > Animals > Fishes > Cypriniformes)
The steps and any description are KEGG's general ones. This genome's genes are matched to them by orthology.

[Genes]
dctn1b (127525374): dynactin subunit 1 isoform X1 [K04648]
actb2 (127508367): actin, cytoplasmic 2 [K05692]
actb1 (127509863): actin, cytoplasmic 1 [K05692]
myl1 (127519308): myosin light chain 1 [K05738]
127504593: tubulin alpha-1A chain isoform X1 [K07374]
127504594: tubulin alpha-1C chain [K07374]
127505313: tubulin alpha-1B chain-like [K07374]
tuba8l4 (127514626): tubulin, alpha 8 like 4 [K07374]
tuba5 (127517989): tubulin alpha 5 [K07374]
127519004: tubulin alpha chain-like [K07374]
127519155: tubulin alpha chain-like [K07374]
tuba8l2 (127520112): tubulin, alpha 8 like 2 [K07374]
tuba7l (127520196): tubulin, alpha 7 like [K07374]
127522680: tubulin alpha-1A chain-like [K07374]
127522681: tubulin alpha-1B chain [K07374]
127524479: tubulin alpha-8 chain-like [K07374]
127524480: tubulin alpha-8 chain-like [K07374]
tubb5 (127496983): tubulin beta-5 chain isoform X1 [K07375]
tubb2 (127502683): tubulin beta-2A chain [K07375]
tubb6 (127506178): tubulin, beta 6 class V [K07375]
tubb4ba (127513430): beta-tubulin family protein [K07375]
zgc:65894 (127513620): tubulin beta chain [K07375]
tubb1 (127514592): tubulin beta-1 chain [K07375]
tubb2b (127517491): tubulin beta-2b chain [K07375]
tubb4bb (127525720): tubulin beta-4b chain [K07375]
myo3a (127505682): myosin-IIIa isoform X1 [K08834; EC 2.7.11.1]
myo3b (127519156): myosin-IIIb [K08834; EC 2.7.11.1]
127512736: myosin regulatory light chain 2 [K10351]
127513170: myosin regulatory light chain 2 [K10351]
myl2b (127518134): myosin regulatory light chain 2 [K10351]
127509789: LOW QUALITY PROTEIN: myosin-9-like [K10352]
myh10 (127513960): myosin-10 isoform X1 [K10352]
myh9a (127513974): myosin-9a isoform X1 [K10352]
myh11a (127514374): myosin-11a isoform X1 [K10352]
myo1cb (127495083): myosin Ic, paralog b isoform X1 [K10356]
myo1eb (127497167): myosin IEb [K10356]
myo1g (127500552): unconventional myosin-Ig [K10356]
myo1hb (127512402): unconventional myosin-Ih isoform X1 [K10356]
myo1ca (127512864): unconventional myosin-Ic isoform X1 [K10356]
myo1ha (127512943): LOW QUALITY PROTEIN: unconventional myosin-Ih [K10356]
myo1ea (127515820): unconventional myosin-Ie isoform X1 [K10356]
myo1f (127517478): unconventional myosin-If [K10356]
myo1b (127518791): unconventional myosin-Ib isoform X1 [K10356]
myo1d (127523489): unconventional myosin-Id isoform X1 [K10356]
myo5b (127503410): unconventional myosin-Vb isoform X1 [K10357]
myo5ab (127506676): LOW QUALITY PROTEIN: unconventional myosin-Va [K10357]
myo5c (127507623): unconventional myosin-Vc [K10357]
si:dkey-110c1.10 (127521046): LOW QUALITY PROTEIN: unconventional myosin-Vb [K10357]
myo6b (127498112): myosin VIb isoform X1 [K10358]
myo6a (127502571): myosin VIa isoform X1 [K10358]
myo7aa (127499957): myosin VIIAa isoform X1 [K10359]
myo7ab (127503470): unconventional myosin-VIIa [K10359]
myo15aa (127509521): unconventional myosin-XV [K10361]
myo15ab (127511498): LOW QUALITY PROTEIN: unconventional myosin-XV [K10361]
myo15b (127523360): unconventional myosin-XVB isoform X1 [K10361]
capza1a (127514980): F-actin-capping protein subunit alpha-1a [K10364]
capza1b (127517406): F-actin-capping protein subunit alpha-1b [K10364]
capzb (127521356): F-actin-capping protein subunit beta isoform X1 [K10365]
127507494: troponin I, slow skeletal muscle-like [K10371]
tnnt1 (127509303): troponin T, slow skeletal muscle [K10372]
tpm3 (127500733): tropomyosin alpha-3 chain isoform X1 [K10373]
tpm1 (127506661): tropomyosin alpha-1 chain isoform X1 [K10373]
tpma (127516055): tropomyosin alpha-1 chain isoform X1 [K10373]
tpm2 (127521779): tropomyosin beta chain isoform X1 [K10373]
tubg1 (127508442): tubulin gamma [K10389]
tubd1 (127496112): tubulin delta [K10390]
tube1 (127502788): tubulin epsilon [K10391]
kif3a (127494386): kinesin-like protein KIF3A [K10394]
kif4 (127504092): kinesin family member 4 [K10395]
kif5ba (127495627): kinesin-1 heavy chain isoform X1 [K10396; EC 5.6.1.3]
kif5ab (127514768): kinesin heavy chain isoform X1 [K10396; EC 5.6.1.3]
kif5c (127518508): kinesin heavy chain [K10396; EC 5.6.1.3]
kif5aa (127519111): kinesin family member 5Aa isoform X1 [K10396; EC 5.6.1.3]
kif5bb (127523726): kinesin-1 heavy chain isoform X1 [K10396; EC 5.6.1.3]
kif11 (127498852): kinesin family member 11 [K10398]
kif15 (127507483): kinesin family member 15 [K10400]
kif18a (127515372): kinesin family member 18A [K10401]
kif22 (127523822): kinesin family member 22 [K10403]
kifc1 (127501167): kinesin family member C1 (minus-end-directed kinesin ATPase) [K10405; EC 5.6.1.4]
si:ch211-257p13.3 (127496700): kinesin family member C2/C3 [K10406]
kifc3 (127499784): kinesin family member C2/C3 [K10406]
kifl (127512500): kinesin family member C2/C3 [K10406]
klc3 (127495873): kinesin light chain 3 [K10407]
dnah5 (127497127): LOW QUALITY PROTEIN: dynein axonemal heavy chain 5 [K10408]
si:dkey-233k19.3 (127497465): dynein axonemal heavy chain 11 [K10408]
127502450: dynein axonemal heavy chain 9-like isoform X1 [K10408]
dnah12 (127505461): LOW QUALITY PROTEIN: dynein axonemal heavy chain 12 [K10408]
dnah3 (127506033): dynein axonemal heavy chain 3 [K10408]
127506253: dynein axonemal heavy chain 5-like [K10408]
dnah10 (127513525): LOW QUALITY PROTEIN: dynein axonemal heavy chain 10 [K10408]
dnah9l (127514723): LOW QUALITY PROTEIN: dynein beta chain, ciliary [K10408]
dnah2 (127515230): dynein axonemal heavy chain 2 [K10408]
dnah7 (127518643): dynein axonemal heavy chain 7 [K10408]
dnah1 (127522642): dynein axonemal heavy chain 1 [K10408]
dnah6 (127524223): dynein axonemal heavy chain 6 [K10408]
127503282: dynein axonemal intermediate chain 1-like isoform X1 [K10409]
127503805: dynein axonemal intermediate chain 1-like [K10409]
dnali1 (127497030): axonemal dynein light intermediate polypeptide 1 [K10410]
dnal1 (127498799): dynein axonemal light chain 1 isoform X1 [K10411]
dnal4a (127508481): dynein, axonemal, light chain 4a [K10412]
dnal4b (127521760): dynein, axonemal, light chain 4b [K10412]
dync1h1 (127499023): cytoplasmic dynein 1 heavy chain 1 isoform X1 [K10413]
dync2h1 (127495144): cytoplasmic dynein 2 heavy chain 1 [K10414]
dync1i1a (127501261): cytoplasmic dynein 1 intermediate chain 1 isoform X1 [K10415]
dync2li1 (127525386): cytoplasmic dynein 2 light intermediate chain 1 [K10417]
dynll2a (127495264): dynein, light chain, LC8-type 2a [K10418]
dynll2b (127503170): dynein, light chain, LC8-type 2b [K10418]
127517691: dynein light chain 1, cytoplasmic-like isoform X1 [K10418]
dynll1 (127517692): dynein light chain 1, cytoplasmic [K10418]
dynlrb2 (127506729): dynein light chain roadblock-type 2 [K10419]
dynlrb1 (127522621): dynein light chain roadblock-type 1 [K10419]
127498175: dynein light chain Tctex-type 1-like [K10420]
dynlt1b (127510853): dynein light chain Tctex-type 1 [K10420]
dynlt3 (127522407): dynein light chain Tctex-type 3 [K10420]
dctn2 (127514666): dynactin 2 [K10424]
dctn3 (127497695): dynactin 3 [K10425]
dctn4 (127494820): dynactin 4 [K10426]
dctn5 (127510156): dynactin 5 [K10427]
dctn6 (127516143): dynactin 6 [K10428]
dnai2b (127523246): dynein axonemal intermediate chain 2 [K11143]
dnai2a (127524197): dynein, axonemal, intermediate chain 2a [K11143]
cenpe (127517483): centromere-associated protein E isoform X1 [K11498]
127507184: troponin I, fast skeletal muscle-like [K12043]
tnni2a.2 (127507626): troponin I type 2a (skeletal, fast), tandem duplicate 2 [K12043]
127507627: troponin I, fast skeletal muscle-like [K12043]
127515841: troponin I, fast skeletal muscle-like [K12043]
tnnt2b (127514885): troponin T, cardiac muscle isoforms [K12045]
acta2 (127523382): actin, aortic smooth muscle isoform X1 [K12313]
actc1b (127498899): actin, alpha cardiac muscle 1b [K12314]
actc2 (127501809): actin, alpha, cardiac muscle 2 [K12314]
actc1a (127502701): actin, alpha cardiac muscle 1a [K12314]
acte1 (127507577): beta-actin-like protein 2 [K12314]
acta1a (127512561): actin alpha 1, skeletal muscle a [K12314]
acta1b (127524410): actin alpha 1, skeletal muscle b [K12314]
zgc:153867 (127505115): myosin light polypeptide 6 isoform X1 [K12751]
myl6 (127514414): myosin light polypeptide 6 isoform X1 [K12751]
myl7 (127518083): myosin regulatory light chain 7 [K12754]
myl9a (127504795): myosin regulatory light polypeptide 9 isoform X1 [K12755]
myl9b (127514242): myosin regulatory light polypeptide 9b [K12755]
myl10 (127520097): myosin regulatory light chain 10 [K12756]
myl12.2 (127496925): myosin, light chain 12, genome duplicate 2 [K12757]
myl12.1 (127515989): myosin, light chain 12, genome duplicate 1 [K12757]
mylpfa (127509741): myosin regulatory light chain 11 [K12758]
mylpfb (127523970): myosin regulatory light chain 2, skeletal muscle isoform X1 [K12758]
stard9 (127498822): StAR-related lipid transfer protein 9 [K16491]
hook3 (127513690): protein HOOK3 [K16536]
actr1b (127520437): actin related protein 1B [K16575]
actr10 (127501953): actin-related protein 10 [K16576]
si:ch211-235m3.5 (127495344): BICD family-like cargo adapter [K16756]
bicdl2 (127512547): BICD family-like cargo adapter [K16756]
bicdl1 (127516925): BICD family-like cargo adapter [K16756]
kif23 (127500056): kinesin family member 23 [K17387]
myo16 (127518343): unconventional myosin-XVI isoform X1 [K17481]
myh6 (127501910): myosin heavy chain 6/7 [K17751]
kif13a (127496752): LOW QUALITY PROTEIN: kinesin-like protein KIF13A [K17914]
kif13ba (127498280): kinesin-like protein KIF13B isoform X1 [K17914]
kif13bb (127502063): kinesin-like protein KIF13B isoform X1 [K17914]
kif14 (127521558): kinesin family member 14 [K17915]
kif16ba (127512110): kinesin-like protein KIF16B [K17916]
kif25 (127502310): kinesin family member 25 [K18627]
kif7 (127515603): kinesin family member 7 [K18806]
kif3b (127504934): kinesin-like protein KIF3B [K20196]
kif17 (127522276): kinesin-like protein KIF17 [K20198]
127498500: myosin heavy chain, fast skeletal muscle-like [K24220]
127521334: myosin heavy chain, fast skeletal muscle isoform X1 [K24220]
dnai3 (127505579): LOW QUALITY PROTEIN: dynein axonemal intermediate chain 3 [K24722]
dnai4 (127514419): dynein axonemal intermediate chain 4 isoform X1 [K24723]
127496284: kinesin-associated protein 3-like isoform X1 [K25388]
kifap3a (127502507): kinesin-associated protein 3a isoform X1 [K25388]
127523828: kinesin-associated protein 3-like [K25388]
127505262: dynein light chain Tctex-type 4 [K25420]
dynlt5 (127523349): dynein light chain Tctex-type 5 [K25421]
127513075: myosin XIX [K25838]
si:dkey-26i13.8 (127510640): kinesin family member 19 [K26157]
kif19 (127523245): kinesin family member 19 [K26157]

This pathway is Motor proteins - Ctenopharyngodon idella (grass carp).
KEGG pathway cide04814
Class: Cellular Processes > Cell motility
